Nuclear Receptor transcription pathway

Organism: Drosophila melanogaster
Source: Reactome R-DME-383280; GO: transcription initiation at RNA polymerase II promoter (GO:0006367)

Inferred computationally, by protein orthology, from the curated human pathway; names of forms and residue numbers follow that pathway's proteins.

Parent pathway: Generic Transcription Pathway

Steps (the source gives no order):

Reaction 1: Formation of NR-MED1 Coactivator Complex
Equation: MED1 + NR → NR-MED1 Coactivator Complex
Compartment: nucleoplasm
Where:
  NR = any of Eip75B(1-614), EcR(1-460), Hr96(1-427), Hr78, svp(1-423), Homologues of PGR, Hr38, Homologues of AR, Homologues of ESR1, Homologues of ESR2, Homologues of ESRRG, Hnf4, Hr3, usp(1-462), knrl(1-423), Homologues of ESRRB, ftz-f1, Hr51, Homologues of NR3C2-1, Hr4, Dmel\CG42554, tll, Homologues of NR3C1-1, Homologues of NR3C1-2, Homologues of NR3C1-3, Homologues of NR3C1-5, Homologues of NR3C1-6, Homologues of NR3C1-7, Homologues of NR3C1-8, Homologues of NR3C1-9
  Homologues of PGR = any of kni(1-933), knrl(1-933), eg(1-933), ERR(1-933)
  Homologues of AR = any of kni(1-920), knrl(1-920), eg(1-920), ERR(1-920)
  Homologues of ESR1 = any of kni(1-595), knrl(1-595), eg(1-595), ERR(1-595)
  Homologues of ESR2 = any of kni(1-530), knrl(1-530), eg(1-530), ERR(1-530)
  Homologues of ESRRG = any of kni(1-458), knrl(1-458), eg(1-458), ERR(1-458)
  Homologues of ESRRB = any of kni(1-433), knrl(1-433), eg(1-433), ERR(1-433)
  Homologues of NR3C2-1 = any of kni(1-984), knrl(1-984), eg(1-984), ERR(1-984)
  Homologues of NR3C1-1 = any of kni(1-777), knrl(1-777), eg(1-777), ERR(1-777)
  Homologues of NR3C1-2 = any of kni(1-742), knrl(1-742), eg(1-742), ERR(1-742)
  Homologues of NR3C1-3 = any of kni(1-778), knrl(1-778), eg(1-778), ERR(1-778)
  Homologues of NR3C1-5 = any of kni(1-593), knrl(1-593), eg(1-593), ERR(1-593)
  Homologues of NR3C1-6 = any of kni(1-743), knrl(1-743), eg(1-743), ERR(1-743)
  Homologues of NR3C1-7 = any of kni(1-558), knrl(1-558), eg(1-558), ERR(1-558)
  Homologues of NR3C1-8 = any of kni(1-751), knrl(1-751), eg(1-751), ERR(1-751)
  Homologues of NR3C1-9 = any of kni(1-716), knrl(1-716), eg(1-716), ERR(1-716)
  NR-MED1 Coactivator Complex = complex of MED1, NR
References, PMID: 15896744, 16751179, 10235266, 10542397, 11865025, 9653119, 15175151

Reaction 2: Formation of NR-NCOR Corepressor Complex
Equation: Smr(1-2440) + NR → NR-NCOR CoRepressor Complex
Compartment: nucleoplasm
Where:
  NR-NCOR CoRepressor Complex = complex of Smr(1-2440), NR
References, PMID: 15896744, 16751179, 10235266, 11865025, 15175151

Participating genes (20): CG42554, ERR, EcR, Eip75B, Hnf4, Hr3, Hr38, Hr4, Hr51, Hr78, Hr96, MED1, Smr, eg, ftz-f1, kni, knrl, svp, tll, usp